Organism: Populus alba x Populus glandulosa

Ligands in cell-cell communication lists:
- Pag.A08G001490.1.v3.1: listed by PlantPhoneDB; from orthologs
- Pag.B08G001396.1.v3.1: listed by PlantPhoneDB; from orthologs
- Pag.B12G000616.1.v3.1: listed by PlantPhoneDB; from orthologs

Receptor: Pag.B01G001798.1.v3.1